Gut microbiome atlas model msp_0972, a genome-scale metabolic model of unclassified Prevotellaceae (metagenomic species pangenome msp_0972): subsystems with one or two reactions
The model file names no subsystems; reactions are grouped by the subsystem or pathway that their identifiers have in BiGG, VMH, KEGG or MetaCyc, so a group may be only a fragment of its pathway.

(aminomethyl)phosphonate degradation
- H2O + PPi -> 2 Phosphate + 2 H+ in the cytosol. Pyrophosphate phosphohydrolase (EC 3.6.1.1), no gene assigned.

Taurine and hypotaurine metabolism
- Phosphate + Acetyl-CoA + H+ <-> CoA + Acetylphosphate in the cytosol. Acetyl-CoA:orthophosphate acetyltransferase (EC 2.3.1.8), no gene assigned.
- ADP + Acetylphosphate -> ATP + Acetate + H+ in the cytosol. ATP:acetate phosphotransferase (EC 2.7.2.1, 2.7.2.15), no gene assigned.

superoxide radicals degradation
- 2 O2- -> O2 + H2O2 in the cytosol. Superoxide:superoxide oxidoreductase (EC 1.15.1.1), no gene assigned.

glucose and glucose-1-phosphate degradation
- H2O + Glucose-1-phosphate -> Phosphate + D-Glucose + H+ in the cytosol. D-Glucose-1-phosphate phosphohydrolase (EC 3.1.3.10), no gene assigned.

D-Alanine metabolism
- L-Alanine <-> D-Alanine in the cytosol. L-Alanine racemase (EC 5.1.1.1), no gene assigned.
- ATP + 2 D-Alanine -> ADP + Phosphate + H+ + Ala-Ala in the cytosol. D-AlanineD-Alanine ligase (ADP-forming) (EC 6.3.2.4), no gene assigned.

superpathway of chorismate metabolism
- H2O + GTP -> Formate + H+ + 7,8-Dihydroneopterin 3'-triphosphate in the cytosol. GTP 7,8-8,9-dihydrolase (EC 3.5.4.16), no gene assigned.

Lysine degradation
- L-Lysine <-> L-beta-Lysine in the cytosol. L-Lysine 2,3-aminomutase (EC 5.4.3.2), no gene assigned.
- Glycine + 4-Trimethylammoniobutanal <-> 3-Hydroxy-N6,N6,N6-trimethyl-L-lysine in the cytosol. 5,10-Methylenetetrahydrofolate:glycine hydroxymethyltransferase (EC 2.1.2.1, 4.1.2.-), no gene assigned.

Sulfur metabolism
- H2O + 3-phosphoadenylylsulfate -> Phosphate + H+ + APS in the cytosol. 3'-Phospho-5'-adenylyl sulfate 3'(2')-phosphohydrolase (EC 3.1.3.7), no gene assigned.
- H2O + O2 + S -> H+ + Sulfite in the cytosol. Sulfur:oxygen oxidoreductase (EC 1.13.11.18), no gene assigned.

S-methyl-5-thio-alpha-D-ribose 1-phosphate degradation II
- MTTL + O-Acetyl-L-homoserine -> Acetate + L-Methionine + H+ in the cytosol. O-Acetyl-L-homoserine acetate-lyase (adding methanethiol) (EC 2.5.1.49, 4.2.99.10), no gene assigned.

beta-alanine biosynthesis II
- ATP + CoA + H+ + Propionate -> PPi + AMP + Propionyl-CoA in the cytosol. Propanoate:CoA ligase (AMP-forming) (EC 6.2.1.17, 6.2.1.1), no gene assigned.

glycerol degradation V
- Phosphoenolpyruvate + Glycerone -> Pyruvate + Glycerone-phosphate in the cytosol. Phosphoenolpyruvate:glycerone phosphotransferase (EC 2.7.1.121), no gene assigned.

choline-O-sulfate degradation
- H2O + Choline sulfate -> Sulfate + H+ + Choline in the cytosol. Choline sulfate sulfohydrolase (EC 3.1.6.6), no gene assigned.

Carbon fixation in photosynthetic organisms
- D-fructose-6-phosphate + Glyceraldehyde3-phosphate <-> D-Xylulose5-phosphate + D-Erythrose4-phosphate in the cytosol. D-Fructose 6-phosphate:D-glyceraldehyde-3-phosphate glycolaldehyde (EC 2.2.1.1), no gene assigned.
- Sedoheptulose 1,7-bisphosphate <-> Glycerone-phosphate + D-Erythrose4-phosphate in the cytosol. Sedoheptulose 1,7-bisphosphate D-glyceraldehyde-3-phosphate-lyase (EC 4.1.2.13), no gene assigned.

Synthesis and degradation of ketone bodies
- HMG-CoA <-> Acetyl-CoA + Acetoacetate in the cytosol. (S)-3-Hydroxy-3-methylglutaryl-CoA acetoacetate-lyase (EC 4.1.3.4), no gene assigned.

Nitrogen metabolism
- ADP + Carbamoylphosphate -> ATP + H+ + Carbamate in the cytosol. ATP:carbamate phosphotransferase (EC 2.7.2.2), no gene assigned.
- O2 + FMNH2 + Ethylnitronate -> H2O + FMN + Acetaldehyde + Nitrite in the cytosol. ethylnitronate:oxygen 2-oxidoreductase (nitrite-forming) (EC 1.13.12.16), no gene assigned.

superpathway of (Kdo)2-lipid A biosynthesis
- D-Arabinose5-phosphate <-> D-Ribulose5-phosphate in the cytosol. D-Arabinose-5-phosphate ketol-isomerase (EC 5.3.1.13), no gene assigned.

succinoglycan biosynthesis
- UDP-galactose + Undecaprenylphosphate <-> UMP + alpha-D-Galactosyl-diphosphoundecaprenol in the cytosol. UDP galactose:undecaprenyl-phosphate galactose phosphotransferase (EC 2.7.8.6), no gene assigned.

sedoheptulose bisphosphate bypass
- ATP + Sedoheptulose7-phosphate -> ADP + Sedoheptulose 1,7-bisphosphate in the cytosol. ATP:Sedoheptulose 7-phosphate 1-phosphotransferase (EC 2.7.1.11), no gene assigned.

Retinol metabolism
- NADH + H+ + Retinal -> NAD + Retinol in the cytosol. Retinol:NAD+ oxidoreductase (EC 1.1.1.105, 1.1.1.1), no gene assigned.
- NADPH + H+ + Retinal -> NADP + Retinol in the cytosol. retinol: NADP+ oxidoreductase (EC 1.1.1.-, 1.1.1.300), no gene assigned.

L-lysine biosynthesis I
- Pyruvate + L-Aspartate4-semialdehyde -> 2 H2O + H+ + Dihydrodipicolinate in the cytosol. L-Aspartate-4-semialdehyde hydro-lyase (adding pyruvate and (EC 4.2.1.52), no gene assigned.

glycocholate metabolism (bacteria)
- NADH + H+ + 3alpha,12alpha-Dihydroxy-7-oxo-5beta-cholanate -> NAD + Cholate in the cytosol. 3alpha,7alpha,12alpha-Trihydroxy-5beta-cholanate:NAD+ (EC 1.1.1.159), no gene assigned.

methylglyoxal degradation VI
- NADH + H+ + D-Lactaldehyde -> NAD + (R)-1,2-Propanediol in the cytosol. (R)-Propane-1,2-diol:NAD+ oxidoreductase (EC 1.1.1.77), no gene assigned.

superpathway of seleno-compound metabolism
- O-Acetyl-L-serine + Selenide <-> Acetate + H+ + Selenocysteine in the cytosol. O3-Acetyl-L-serine acetate-lyase (adding hydrogen sulfide) (EC 2.5.1.47), no gene assigned.

D-Arginine and D-ornithine metabolism
- H2O + NADP + 2,4-Diaminopentanoate <-> NADPH + NH3 + H+ + 2-Amino-4-oxopentanoate in the cytosol. D-threo-2,4-diaminopentanoate:NADP+ oxidoreductase(phosphorylating) (EC 1.2.1.12, 1.4.1.12), no gene assigned.

lactose degradation II
- H2O + 3-Ketolactose -> beta-D-Glucose + 3-Keto-beta-D-galactose in the cytosol. 3-Ketolactose galactohydrolase (EC 3.2.1.23), no gene assigned.

Aminobenzoate degradation
- NADPH + H+ + Chinone -> NADP + Quinol in the cytosol. NADPH:p-benzoquinone oxidoreductase (EC 1.6.5.6, 1.6.5.2), no gene assigned.
- H2O + Benzamide -> NH3 + Benzoate in the cytosol. Acylamide aminohydrolase (EC 3.5.1.4), no gene assigned.

Polycyclic aromatic hydrocarbon degradation
- NAD + Phthalate-4,5-cis-dihydrodiol -> NADH + H+ + 4,5-Dihydroxyphthalate in the cytosol. cis-4,5-dihydroxycyclohexa-1(6),2-diene-1,2-dicarboxylate:NAD+ (EC 1.3.1.64), no gene assigned.

Styrene degradation
- H2O + Acrylamide -> NH3 + Acrylate in the cytosol. AMID5 (EC 3.5.1.4), no gene assigned.

poly(ribitol phosphate) wall teichoic acid biosynthesis I (B. subtilis)
- UDP-N-acetyl-D-mannosamine + Undecaprenyl diphospho N-acetyl-glucosamine <-> UDP + N-Acetyl-beta-D-mannosaminyl-1,4-N-acetyl-D- glucosaminyldiphosphoundecaprenol in the cytosol. UDP-N-acetyl-D-mannosamine:N-acetyl-beta-D- (EC 2.4.1.187), no gene assigned.

L-idonate degradation
- NADH + H+ + 5-Dehydrogluconate -> NAD + L-Idonate in the cytosol. L-Idonate:NAD oxidoreductase (EC 1.1.1.264), no gene assigned.
- NADPH + H+ + 5-Dehydrogluconate -> NADP + L-Idonate in the cytosol. L-Idonate:NADP oxidoreductase (EC 1.1.1.128, 1.1.1.264), no gene assigned.

Butirosin and neomycin biosynthesis
- NADH + FMN + H+ -> NAD + FMNH2 in the cytosol. FMNH2:NAD+ oxidoreductase (EC 1.5.1.29), no gene assigned.
- NADPH + FMN + H+ -> NADP + FMNH2 in the cytosol. FMNH2:NADP+ oxidoreductase (EC 1.5.1.29), no gene assigned.

Phenylpropanoid biosynthesis
- S-Adenosyl-L-methionine + 5-Hydroxyferuloyl-CoA <-> S-Adenosyl-homocysteine + H+ + Sinapoyl-CoA in the cytosol. S-adenosyl-L-methionine:caffeoyl-CoA 3-O-methyltransferase (EC 2.1.1.104), no gene assigned.

Biosynthesis of ansamycins
- ribose-5-phosphate + Aminofructose 6-phosphate -> Sedoheptulose7-phosphate + Iminoerythrose 4-phosphate in the cytosol. sedoheptulose-7-phosphate:D-glyceraldehyde-3-phosphate (EC 2.2.1.1), no gene assigned.

Metabolism of xenobiotics by cytochrome P450
- NADP + 1,2-Dihydronaphthalene-1,2-diol -> NADPH + H+ + 1,2-Naphthalenediol in the cytosol. 1,2-Dihydronaphthalene-1,2-diol dehydrogenase (EC 1.3.1.20), no gene assigned.

Arachidonic acid metabolism
- 2 GSH + 5(S)-HPETE -> H2O + Oxidized glutathione + 5-HETE in the cytosol. Glutathione: 5-HPETE oxidoreductase (EC 1.11.1.9), no gene assigned.
- 2 GSH + 15(S)-HPETE -> H2O + Oxidized glutathione + 15(S)-HETE in the cytosol. Glutathione: 15-HPETE oxidoreductase (EC 1.11.1.9), no gene assigned.

adenosylcobalamin biosynthesis II (aerobic)
- S-Adenosyl-homocysteine + H+ + Precorrin 2 -> S-Adenosyl-L-methionine + Precorrin 1 in the cytosol. S-adenosyl-L-methionine:precorrin-1 C-methyltransferase (EC 2.1.1.107), no gene assigned.
- S-Adenosyl-homocysteine + H+ + Precorrin 1 -> S-Adenosyl-L-methionine + UroporphyrinogenIII in the cytosol. S-adenosyl-L-methionine:uroporphyrinogen-III C-methyltransferase (EC 2.1.1.107), no gene assigned.

long-chain fatty acid activation
- ATP + CoA + H+ + Myristic acid -> PPi + AMP + Myristoyl-CoA in the cytosol. fatty-acid--CoA ligase (tetradecanoate) (EC 6.2.1.3), no gene assigned.

N-Glycan biosynthesis
- GDP-mannose + Dolichyl phosphate <-> GDP + Dolichyl phosphate D-mannose in the cytosol. GDPmannose:dolichyl-phosphate O-beta-D-mannosyltransferase (EC 2.4.1.83), no gene assigned.

S-adenosyl-L-methionine cycle I
- S-Ribosylhomocysteine -> Homocysteine + 4-5-dihydroxy-2-3-pentanedione in the cytosol. S-(5-deoxy-D-ribos-5-yl)-L-homocysteine homocysteine-lyase (EC 4.4.1.21), no gene assigned.

Ether lipid metabolism
- NADPH + H+ + O-Alkylglycerone phosphate -> NADP + 1-Alkyl-sn-glycero-3-phosphate in the cytosol. rxn06663 (EC 1.1.1.101), no gene assigned.
- Acyl-CoA + 1-Alkyl-sn-glycero-3-phosphate -> CoA + 2-Acyl-1-alkyl-sn-glycero-3-phosphate in the cytosol. Acetyl-CoA:1-alkyl-sn-glycero-3-phosphate 2-O-acetyltransferase (EC 2.3.1.51), no gene assigned.

Glycosphingolipid biosynthesis - ganglio series
- H2O + GM2 -> N-Acetyl-D-chondrosamine + GM3 in the cytosol. N-Acetyl-D-galactosaminyl-(N-acetylneuraminyl)-D-galactosyl-D- (EC 3.2.1.52), no gene assigned.

UREA CYCLE
- 2 ATP + NH3 + H2CO3 -> 2 ADP + Phosphate + H+ + Carbamoylphosphate in the cytosol. rxn07456 (EC 6.3.5.5), no gene assigned.

Ascorbate and aldarate metabolism
- L-Ascorbate + H+ + Protein N-pros-phosphohistidine -> Protein histidine + L-Ascorbate 6-phosphate in the cytosol. rxn07486 (EC 2.7.1.69), no gene assigned.
- H2O + L-Galactose 1-phosphate -> Phosphate + H+ + L-Galactose in the cytosol. rxn07489 (EC 3.1.3.-), no gene assigned.

Biosynthesis of unsaturated fatty acids
- NADPH + H+ + 3-Oxostearoyl-CoA -> NADP + 3-Hydroxystearoyl-CoA in the cytosol. rxn07573 (EC 1.1.1.-), no gene assigned.

enterobacterial common antigen biosynthesis
- UDP-N-acetylglucosamine + Undecaprenylphosphate <-> UMP + Undecaprenyl diphospho N-acetyl-glucosamine in the cytosol. UDP-N-acetylglucosamine:undecaprenylphosphate N-acetylglucosamine -1-phosphate transferase (EC 2.7.8.33), no gene assigned.

superpathway of fatty acid biosynthesis II (plant)
- NADH + H+ + (2E)-Hexadecenoyl-[acp] -> NAD + Palmitoyl-ACP in the cytosol. enoyl-[acyl-carrier-protein] reductase (NADH) (n-C16:0) (EC 1.3.1.9), no gene assigned.
- H2O + Palmitoyl-ACP -> H+ + Palmitate + ACP in the cytosol. fatty-acyl-ACP hydrolase (EC 3.1.2.14), no gene assigned.

palmitate biosynthesis I (animals and fungi)
- NADPH + H+ + (2E)-Hexadecenoyl-[acp] -> NADP + Palmitoyl-ACP in the cytosol. enoyl-[acyl-carrier-protein] reductase (NADPH) (n-C16:0) (EC 1.3.1.10), no gene assigned.

superpathway of branched chain amino acid biosynthesis
- NADPH + H+ + 2-Aceto-2-hydroxybutanoate -> NADP + 2,3-Dihydroxy-3-methylvalerate in the cytosol. ketol-acid reductoisomerase (2-Acetolactate) (EC 1.1.1.86), no gene assigned.

spermine and spermidine degradation I
- Acetyl-CoA + Spermidine -> CoA + H+ + N1-Acetylspermidine in the cytosol. Spermidine acetyltransferase (EC 2.3.1.57), no gene assigned.

superpathway of phospholipid biosynthesis I (bacteria)
- Glycerol-3-phosphate + strcoa -> CoA + 1-octadecanoyl-sn-glycerol 3-phosphate in the cytosol. stearoyl-glycerol-3-phosphate O-acyltransferase (EC 2.3.1.15), no gene assigned.

1,5-anhydrofructose degradation
- NADPH + H+ + 1,5-Anhydro-D-fructose -> NADP + 1,5-Anhydro-D-mannitol in the cytosol. 1,5-anhydro-D-mannitol:NADP+ oxidoreductase (EC 1.1.1.292), no gene assigned.

Phosphonate and phosphinate metabolism
- Acetyl-CoA + Demethylphosphinothricin <-> CoA + N-Adpt in the cytosol. acetyl-CoA:demethylphosphinothricin N-acetyltransferase (EC 2.3.1.-, 2.3.1.183), no gene assigned.

sulfide oxidation III (persulfide dioxygenase)
- H2O + O2 + S-Sulfanylglutathione -> GSH + Sulfite in the cytosol. S-sulfanylglutathione:oxygen oxidoreductase (EC 1.13.11.18), no gene assigned.

ATP biosynthesis
- ADP [cytosol] + Phosphate [cytosol] + 4 H+ [extracellularC] -> H2O [cytosol] + ATP [cytosol] + 3 H+ [cytosol]. ATP synthase (four protons for one ATP) (periplasm) (EC 3.6.3.14, 7.1.2.2), no gene assigned.

L-leucine degradation I
- ADP + Phosphate + Isovaleryl-CoA -> ATP + CoA + Isovaleric acid in the cytosol. 4-Methyl-2-oxopentanoate:NAD+ oxidoreductase (EC 1.2.1.25), no gene assigned.